L-lysine degradation via saccharopine pathway in Flavobacterium agri

Class: Amino-acid degradation. Proteins placed by automatic annotation (unreviewed entries).

Sub-pathway: glutaryl-CoA from L-lysine
Step 6 of 6: dihydrolipoyllysine-residue succinyltransferase (EC 2.3.1.61). Genes: odhB (HZF10_05875, A0A7Y9C4Q0)
  N(6)-[(R)-dihydrolipoyl]-L-lysyl-[protein] + succinyl-CoA = N(6)-[(R)-S(8)-succinyldihydrolipoyl]-L-lysyl-[protein] + CoA [RHEA:15213]
